Organism: Endomicrobium proavitum Rsa215, genome GCF_001027545.1 (Other_Bacteria); 9 of 10 orthologous groups of one pathway present.

- PyrB, Asparta (COG0540; Hte carbamoyltransferase, catalytic subunit): Epro_RS03270 (WP_052570547.1, 314 aa)
- AllB, Dihydroorotase (COG0044; EC 3.5.2.3): Epro_RS03265 (WP_052570545.1, 425 aa)
- PyrD, Dihydroorotate dehydrogenase (COG0167; EC 1.3.5.2): Epro_RS03255 (WP_052570542.1, 307 aa)
- PyrE, Orotate phosphoribosyltransferase (COG0461; EC 2.4.2.10): Epro_RS04145 (WP_052570720.1, 221 aa)
- PyrF, Orotidine-5'-phosphate decarboxylase (COG0284; EC 4.1.1.23): Epro_RS03250 (WP_082121480.1, 214 aa)
- Adk, Adenylate kinase (COG0563; EC 2.7.4.3): Epro_RS06785 (WP_052571466.1, 209 aa)
- PyrH, Uridylate kinase (COG0528; EC 2.7.4.22): Epro_RS01390 (WP_052569881.1, 234 aa)
- Ndk, Nucleoside diphosphate kinase (COG0105; EC 2.7.4.6): Epro_RS03125 (WP_052570503.1, 170 aa)
- PyrG, CTP synthase (UTP-ammonia lyase) (COG0504; EC 6.3.4.2): Epro_RS01925 (WP_052570070.1, 529 aa)
Not found in this genome: PyrC (COG0418)

Pathway or system: Pyrimidine biosynthesis.
